Malonyl-CoA biosynthesis in Ancylobacter novellus DSM 506

Class: Lipid metabolism. Proteins placed by automatic annotation (unreviewed entries).

Sub-pathway: malonyl-CoA from acetyl-CoA
Step 1 of 1: biotin carboxylase (EC 6.3.4.14). Genes: Snov_1324 (D7A8G1)
  N(6)-biotinyl-L-lysyl-[protein] + hydrogencarbonate + ATP = N(6)-carboxybiotinyl-L-lysyl-[protein] + ADP + phosphate + H(+) [RHEA:13501]
Step 1 of 1: acetyl-CoA carboxytransferase (EC 2.1.3.15). Genes: accD (Snov_3923, D6ZZJ8), accA (Snov_2793, D7A5W6)
  N(6)-carboxybiotinyl-L-lysyl-[protein] + acetyl-CoA = N(6)-biotinyl-L-lysyl-[protein] + malonyl-CoA [RHEA:54728]
